A KEGG organism pathway
Organism: Myxococcus sp. MxC21-1 (Prokaryotes > Bacteria > Myxococcota > Myxococcus)
Genes are placed on KEGG's reference pathway by orthology. The organism may not use every step.

Reaction sequence 1
1) Palmitoyl-CoA => trans-Hexadec-2-enoyl-CoA. Palmitoyl-CoA + FAD <=> trans-Hexadec-2-enoyl-CoA + FADH2 (R01279, EC 1.3.3.6, 1.3.8.7). Catalysed by acyl-CoA oxidase: QEG98_35875; acyl-CoA dehydrogenase: QEG98_16315, QEG98_32395, QEG98_32545.
2) trans-Hexadec-2-enoyl-CoA <=> (S)-3-Hydroxyhexadecanoyl-CoA. (S)-3-Hydroxyhexadecanoyl-CoA <=> trans-Hexadec-2-enoyl-CoA + H2O (R04738, EC 4.2.1.17). Catalysed by 3-hydroxyacyl-CoA dehydrogenase / enoyl-CoA hydratase / 3-hydroxybutyryl-CoA epimerase: fadJ (QEG98_29545), QEG98_39130.
3) (S)-3-Hydroxyhexadecanoyl-CoA <=> 3-Oxopalmitoyl-CoA. (S)-3-Hydroxyhexadecanoyl-CoA + NAD+ <=> 3-Oxopalmitoyl-CoA + NADH + H+ (R04737, EC 1.1.1.35). Catalysed by 3-hydroxyacyl-CoA dehydrogenase / enoyl-CoA hydratase / 3-hydroxybutyryl-CoA epimerase: fadJ, QEG98_39130; 3-hydroxyacyl-CoA dehydrogenase: QEG98_27855.
4) 3-Oxopalmitoyl-CoA <=> Tetradecanoyl-CoA + Acetyl-CoA. Tetradecanoyl-CoA + Acetyl-CoA <=> CoA + 3-Oxopalmitoyl-CoA (R03991, EC 2.3.1.16). Catalysed by acetyl-CoA acyltransferase: fadI (QEG98_29550).
5) Tetradecanoyl-CoA => trans-Tetradec-2-enoyl-CoA. Tetradecanoyl-CoA + FAD <=> trans-Tetradec-2-enoyl-CoA + FADH2 (R03990, EC 1.3.3.6, 1.3.8.7). Catalysed by acyl-CoA oxidase: QEG98_35875; acyl-CoA dehydrogenase: QEG98_16315, QEG98_32395, QEG98_32545.
6) trans-Tetradec-2-enoyl-CoA <=> (S)-3-Hydroxytetradecanoyl-CoA. (S)-3-Hydroxytetradecanoyl-CoA <=> trans-Tetradec-2-enoyl-CoA + H2O (R04740, EC 4.2.1.17). Catalysed by 3-hydroxyacyl-CoA dehydrogenase / enoyl-CoA hydratase / 3-hydroxybutyryl-CoA epimerase: fadJ, QEG98_39130.
7) (S)-3-Hydroxytetradecanoyl-CoA <=> 3-Oxotetradecanoyl-CoA. (S)-3-Hydroxytetradecanoyl-CoA + NAD+ <=> 3-Oxotetradecanoyl-CoA + NADH (R04739, EC 1.1.1.35). Catalysed by 3-hydroxyacyl-CoA dehydrogenase / enoyl-CoA hydratase / 3-hydroxybutyryl-CoA epimerase: fadJ, QEG98_39130; 3-hydroxyacyl-CoA dehydrogenase: QEG98_27855.
8) 3-Oxotetradecanoyl-CoA <=> Lauroyl-CoA + Acetyl-CoA. Lauroyl-CoA + Acetyl-CoA <=> CoA + 3-Oxotetradecanoyl-CoA (R03858, EC 2.3.1.16). Catalysed by acetyl-CoA acyltransferase: fadI.
9) Lauroyl-CoA => 2-trans-Dodecenoyl-CoA. Lauroyl-CoA + FAD <=> 2-trans-Dodecenoyl-CoA + FADH2 (R03857, EC 1.3.3.6, 1.3.8.7). Catalysed by acyl-CoA oxidase: QEG98_35875; acyl-CoA dehydrogenase: QEG98_16315, QEG98_32395, QEG98_32545.
10) 2-trans-Dodecenoyl-CoA <=> (S)-3-Hydroxydodecanoyl-CoA. (S)-3-Hydroxydodecanoyl-CoA <=> 2-trans-Dodecenoyl-CoA + H2O (R04170, EC 4.2.1.17). Catalysed by 3-hydroxyacyl-CoA dehydrogenase / enoyl-CoA hydratase / 3-hydroxybutyryl-CoA epimerase: fadJ, QEG98_39130.
11) (S)-3-Hydroxydodecanoyl-CoA <=> 3-Oxododecanoyl-CoA. (S)-3-Hydroxydodecanoyl-CoA + NAD+ <=> 3-Oxododecanoyl-CoA + NADH + H+ (R04741, EC 1.1.1.35). Catalysed by 3-hydroxyacyl-CoA dehydrogenase / enoyl-CoA hydratase / 3-hydroxybutyryl-CoA epimerase: fadJ, QEG98_39130; 3-hydroxyacyl-CoA dehydrogenase: QEG98_27855.
12) 3-Oxododecanoyl-CoA <=> Decanoyl-CoA + Acetyl-CoA. Decanoyl-CoA + Acetyl-CoA <=> CoA + 3-Oxododecanoyl-CoA (R04742, EC 2.3.1.16). Catalysed by acetyl-CoA acyltransferase: fadI.
13) Decanoyl-CoA => trans-Dec-2-enoyl-CoA. Decanoyl-CoA + FAD <=> trans-Dec-2-enoyl-CoA + FADH2 (R04754, EC 1.3.3.6, 1.3.8.7). Catalysed by acyl-CoA oxidase: QEG98_35875; acyl-CoA dehydrogenase: QEG98_16315, QEG98_32395, QEG98_32545.
14) trans-Dec-2-enoyl-CoA <=> (S)-Hydroxydecanoyl-CoA. (S)-Hydroxydecanoyl-CoA <=> trans-Dec-2-enoyl-CoA + H2O (R04744, EC 4.2.1.17). Catalysed by 3-hydroxyacyl-CoA dehydrogenase / enoyl-CoA hydratase / 3-hydroxybutyryl-CoA epimerase: fadJ, QEG98_39130.
15) (S)-Hydroxydecanoyl-CoA <=> 3-Oxodecanoyl-CoA. (S)-Hydroxydecanoyl-CoA + NAD+ <=> 3-Oxodecanoyl-CoA + NADH + H+ (R04743, EC 1.1.1.35). Catalysed by 3-hydroxyacyl-CoA dehydrogenase: QEG98_27855.
16) 3-Oxodecanoyl-CoA <=> Octanoyl-CoA + Acetyl-CoA. Octanoyl-CoA + Acetyl-CoA <=> CoA + 3-Oxodecanoyl-CoA (R03778, EC 2.3.1.16). Catalysed by acetyl-CoA acyltransferase: fadI.
17) Octanoyl-CoA => trans-Oct-2-enoyl-CoA. Octanoyl-CoA + FAD <=> trans-Oct-2-enoyl-CoA + FADH2 (R03777, EC 1.3.3.6, 1.3.8.7). Catalysed by acyl-CoA oxidase: QEG98_35875; acyl-CoA dehydrogenase: QEG98_16315, QEG98_32395, QEG98_32545.
18) trans-Oct-2-enoyl-CoA <=> (S)-3-Hydroxyoctanoyl-CoA. (S)-3-Hydroxyoctanoyl-CoA <=> trans-Oct-2-enoyl-CoA + H2O (R04746, EC 4.2.1.17). Catalysed by 3-hydroxyacyl-CoA dehydrogenase / enoyl-CoA hydratase / 3-hydroxybutyryl-CoA epimerase: fadJ, QEG98_39130.
19) (S)-3-Hydroxyoctanoyl-CoA <=> 3-Oxooctanoyl-CoA. (S)-3-Hydroxyoctanoyl-CoA + NAD+ <=> 3-Oxooctanoyl-CoA + NADH + H+ (R04745, EC 1.1.1.35). Catalysed by 3-hydroxyacyl-CoA dehydrogenase / enoyl-CoA hydratase / 3-hydroxybutyryl-CoA epimerase: fadJ, QEG98_39130; 3-hydroxyacyl-CoA dehydrogenase: QEG98_27855.
20) 3-Oxooctanoyl-CoA <=> Hexanoyl-CoA + Acetyl-CoA. Hexanoyl-CoA + Acetyl-CoA <=> CoA + 3-Oxooctanoyl-CoA (R04747, EC 2.3.1.16). Catalysed by acetyl-CoA acyltransferase: fadI.
21) Hexanoyl-CoA => trans-Hex-2-enoyl-CoA. Hexanoyl-CoA + FAD <=> trans-Hex-2-enoyl-CoA + FADH2 (R04751, EC 1.3.3.6, 1.3.8.1, 1.3.8.7). Catalysed by acyl-CoA oxidase: QEG98_35875; butyryl-CoA dehydrogenase: QEG98_20295; acyl-CoA dehydrogenase: QEG98_16315, QEG98_32395, QEG98_32545.
22) trans-Hex-2-enoyl-CoA <=> (S)-Hydroxyhexanoyl-CoA. (S)-Hydroxyhexanoyl-CoA <=> trans-Hex-2-enoyl-CoA + H2O (R04749, EC 4.2.1.17). Catalysed by 3-hydroxyacyl-CoA dehydrogenase / enoyl-CoA hydratase / 3-hydroxybutyryl-CoA epimerase: fadJ, QEG98_39130.
23) (S)-Hydroxyhexanoyl-CoA <=> 3-Oxohexanoyl-CoA. (S)-Hydroxyhexanoyl-CoA + NAD+ <=> 3-Oxohexanoyl-CoA + NADH + H+ (R04748, EC 1.1.1.35). Catalysed by 3-hydroxyacyl-CoA dehydrogenase / enoyl-CoA hydratase / 3-hydroxybutyryl-CoA epimerase: fadJ, QEG98_39130; 3-hydroxyacyl-CoA dehydrogenase: QEG98_27855.
24) 3-Oxohexanoyl-CoA <=> Butanoyl-CoA + Acetyl-CoA. Acetyl-CoA + Butanoyl-CoA <=> CoA + 3-Oxohexanoyl-CoA (R01177, EC 2.3.1.16, 2.3.1.9). Catalysed by acetyl-CoA C-acetyltransferase: QEG98_20265, QEG98_39135; acetyl-CoA acyltransferase: fadI.
25) Butanoyl-CoA => Crotonoyl-CoA. Butanoyl-CoA + FAD <=> FADH2 + Crotonoyl-CoA (R01175, EC 1.3.3.6, 1.3.8.1, 1.3.8.7). Catalysed by acyl-CoA oxidase: QEG98_35875; butyryl-CoA dehydrogenase: QEG98_20295; acyl-CoA dehydrogenase: QEG98_16315, QEG98_32395, QEG98_32545.
26) Crotonoyl-CoA <=> (S)-3-Hydroxybutanoyl-CoA. (S)-3-Hydroxybutanoyl-CoA <=> Crotonoyl-CoA + H2O (R03026, EC 4.2.1.17). Catalysed by 3-hydroxyacyl-CoA dehydrogenase / enoyl-CoA hydratase / 3-hydroxybutyryl-CoA epimerase: fadJ, QEG98_39130.
27) (S)-3-Hydroxybutanoyl-CoA <=> Acetoacetyl-CoA. (S)-3-Hydroxybutanoyl-CoA + NAD+ <=> Acetoacetyl-CoA + NADH + H+ (R01975, EC 1.1.1.35). Catalysed by 3-hydroxyacyl-CoA dehydrogenase / enoyl-CoA hydratase / 3-hydroxybutyryl-CoA epimerase: fadJ, QEG98_39130; 3-hydroxyacyl-CoA dehydrogenase: QEG98_27855.
28) Acetoacetyl-CoA <=> Acetyl-CoA. 2 Acetyl-CoA <=> CoA + Acetoacetyl-CoA (R00238, EC 2.3.1.16, 2.3.1.9). Catalysed by acetyl-CoA C-acetyltransferase: QEG98_20265, QEG98_39135; acetyl-CoA acyltransferase: fadI.

Further reactions
Hexadecanoic acid <=> Palmitoyl-CoA. ATP + Hexadecanoic acid + CoA <=> AMP + Palmitoyl-CoA + Diphosphate (R01280, EC 6.2.1.3). Catalysed by long-chain-fatty-acid---CoA ligase: QEG98_08590, QEG98_13435, QEG98_15800, QEG98_18855.
(S)-3-Hydroxybutanoyl-CoA <=> (R)-3-Hydroxybutanoyl-CoA (R03276, EC 5.1.2.3). Catalysed by 3-hydroxyacyl-CoA dehydrogenase / enoyl-CoA hydratase / 3-hydroxybutyryl-CoA epimerase: fadJ, QEG98_39130.
Primary alcohol <=> Aldehyde. Primary alcohol + NAD+ <=> Aldehyde + NADH + H+ (R00623, EC 1.1.1.1). Catalysed by S-(hydroxymethyl)glutathione dehydrogenase / alcohol dehydrogenase: QEG98_39680; alcohol dehydrogenase, propanol-preferring: QEG98_02770.
Aldehyde <=> Fatty acid. Aldehyde + NAD+ + H2O <=> Fatty acid + NADH + H+ (R00631, EC 1.2.1.3). Catalysed by aldehyde dehydrogenase (NAD+): QEG98_03660, QEG98_03665, QEG98_39125.

The pathway described above: Fatty acid degradation - Myxococcus sp. MxC21-1
KEGG pathway myx00071
Class: Metabolism > Lipid metabolism

Modules complete in this genome
beta-Oxidation, acyl-CoA synthesis (M00086)
beta-Oxidation (M00087)
